Starch and sucrose metabolism in Paenibacillus antarcticus CECT 5836
Subsystem of EMBL GEMs Paenibacillus antarcticus CECT 5836, a genome-scale metabolic model of Paenibacillus antarcticus CECT 5836. It holds 3 reactions and 5 genes.
The model file names no subsystems; reactions are grouped by the subsystem or pathway that their identifiers have in BiGG, VMH, KEGG or MetaCyc, so a group may be only a fragment of its pathway.

1. Beta-glucosidase, EC 3.2.1.74
   H2O + Cellobiose -> 2 D-Glucose  (cytosol)
   Genes: WP_068651121.1 or WP_068651477.1

2. Alpha glucosidase, EC 3.2.1.20
   H2O + Maltose -> 2 D-Glucose  (cytosol)
   Genes: WP_068649789.1 or WP_068651386.1

3. Maltose phosphorylase, EC 2.4.1.8
   Maltose + Phosphate -> D-Glucose + Beta D Glucose 1 phosphate  (cytosol)
   Genes: WP_068649866.1

Genes: WP_068651121.1, WP_068651477.1, WP_068649789.1, WP_068651386.1, WP_068649866.1